External stimuli response > virus > tobamovirus multiplication
Amborella trichopoda, MapMan bin assignment (PLAZA 5.0)

Identifier: 26.11.2
Parent bin: External stimuli response > virus
Child terms with annotated genes: External stimuli response > virus > tobamovirus multiplication > replication host factor (TOM1) (3); External stimuli response > virus > tobamovirus multiplication > replication host factor (TOM2A) (2); External stimuli response > virus > tobamovirus multiplication > replication host factor (TOM2B) (1); External stimuli response > virus > tobamovirus multiplication > small GTPase (ARL8) (2)

External stimuli response > virus > tobamovirus multiplication > replication host factor (TOM1) (3):
- ATR0782G110
- ATR0618G238
- ATR0752G062

External stimuli response > virus > tobamovirus multiplication > replication host factor (TOM2A) (2):
ATR0049G063, ATR0605G037

External stimuli response > virus > tobamovirus multiplication > replication host factor (TOM2B) (1):
ATR0049G078

External stimuli response > virus > tobamovirus multiplication > small GTPase (ARL8) (2):
ATR1153G098, ATR0753G156
